Thiamine diphosphate biosynthesis in SAR86 cluster bacterium SAR86E

Class: Cofactor biosynthesis. Proteins placed by automatic annotation (unreviewed entries).

Sub-pathway: thiamine diphosphate from thiamine phosphate
Step 1 of 1: thiamine-phosphate kinase (EC 2.7.4.16). Genes: thiL (B273_0671, K6GGP3)
  thiamine phosphate + ATP = thiamine diphosphate + ADP [RHEA:15913]
